AGORA2 Bacillus clausii KSM K16: Alanine and aspartate metabolism
Organism: Bacillus clausii KSM K16
12 reactions and 19 genes.

- L-alanine + glyoxylate -> Glycine + Pyruvate in the cytosol. Alanine glyoxylate aminotransferase (irreversible) (EC 2.6.1.44), encoded by g.2880.peg.3280 and (g.2880.peg.2325 or g.2880.peg.3280). MetaNetX MNXR574.
- L-alanine + H2O + NAD+ -> H+ + NADH + Ammonium + Pyruvate in the cytosol. L-alanine dehydrogenase (EC 1.4.1.1), encoded by 66692.6.813.peg.
- L-alanine <-> D-alanine in the cytosol. Alanine Racemase (EC 5.1.1.1), encoded by 66692.6.854.peg. Rhea 20252; KEGG R00401; MetaNetX MNXR95693.
- 2 D-alanine + ATP -> ADP + D-Alanyl-D-alanine + H+ + phosphate in the cytosol. D-alanine--D-alanine ligase (EC 6.3.2.4), no gene assigned. MetaNetX MNXR614.
- D-alanine + FAD + H2O -> FADH2 + Ammonium + Pyruvate in the cytosol. D-Amino acid dehydrogenase (EC 1.4.99.1), encoded by g.2880.peg.1654 or g.2880.peg.3371. MetaNetX MNXR82105.
- N-acetyl-L-aspartate(2-) + H2O -> Acetate + L-aspartate in the cytosol. N-Acetyl-L-Aspartate Amidohydrolase (EC 3.5.1.15), encoded by g.2880.peg.342 or g.2880.peg.2186. MetaNetX MNXR101806.
- L-aspartate + ATP + L-citrulline -> AMP + N(omega)-(L-Arginino)succinate + H+ + Diphosphate in the cytosol. Argininosuccinate Synthase (EC 6.3.4.5), encoded by 66692.6.2916_23.peg. Rhea 10935; KEGG R01954; MetaNetX MNXR95949.
- N(omega)-(L-Arginino)succinate <-> L-arginine + Fumarate in the cytosol. Argininosuccinate Lyase (EC 4.3.2.1), encoded by 66692.6.1097_25.peg or 66692.6.2915_26.peg. Rhea 24023; KEGG R01086; MetaNetX MNXR95948.
- L-aspartate + ATP + L-glutamine + H2O -> AMP + L-asparagine + L-glutamate + H+ + Diphosphate in the cytosol. Asparagine Synthase (Glutamine-Hydrolysing) (EC 6.3.5.4), encoded by 66692.6.1880_14.peg or 66692.6.2753_12.peg. Rhea 12231; KEGG R00578; MetaNetX MNXR96059.
- L-asparagine + H2O -> L-aspartate + Ammonium in the cytosol. L-Asparagine Amidohydrolase / Cyanoamino Acid Metabolism / Nitrogen Metabolism Ec:3.5.1.1 Ec:3.5.1.38, encoded by 66692.6.1986_15.peg. MetaNetX MNXR81754.
- L-aspartate -> Fumarate + Ammonium in the cytosol. L-aspartase (EC 4.3.1.1), encoded by 66692.3.peg.1711 or 66692.3.peg.2519. Rhea 16604; KEGG R00490; MetaNetX MNXR96099.
- 2-Oxoglutarate + L-aspartate <-> L-glutamate + Oxaloacetate in the cytosol. Aspartate Transaminase (EC 2.6.1.1), encoded by 66692.6.289.peg or 66692.6.290.peg or 66692.6.3109.peg. Rhea 21827; KEGG R00355; MetaNetX MNXR96079.